Target: Ikzf1
Organism: Mus musculus (translated from human by orthology)
Identifier: Q03267
Protein name: DNA-binding protein Ikaros

Regulation collected from pathway and interaction resources:
1. Phosphorylation at Ser13 by Csnk2b [SIGNOR; PMID 21750978]; Csnk2a2 [SIGNOR; PMID 21750978]; Csnk2a1 [PhosphoSite, SIGNOR; PMID 21750978]
2. Phosphorylation at Thr23 by Csnk2b [SIGNOR; PMID 21750978]; Csnk2a2 [SIGNOR; PMID 21750978]; Csnk2a1 [PhosphoSite, SIGNOR; PMID 21750978]
3. Phosphorylation at Ser63 by Csnk2b [SIGNOR; PMID 21750978]; Csnk2a2 [SIGNOR; PMID 21750978]; Csnk2a1 [PhosphoSite, SIGNOR; PMID 21750978]
4. Phosphorylation at Ser101 by Csnk2b [SIGNOR; PMID 21750978]; Csnk2a2 [SIGNOR; PMID 21750978]; Csnk2a1 [PhosphoSite, SIGNOR; PMID 21750978]
5. Phosphorylation at Ser213 by Btk [PhosphoSite, REACH, RLIMS-P, SIGNOR, Sparser; PMID 23977012]
6. Phosphorylation at Ser214 by Btk [PhosphoSite, REACH, SIGNOR, Sparser; PMID 23977012]
7. Phosphorylation at Ser293 by Csnk2a1 [PhosphoSite]
8. Phosphorylation at Ser357 by Syk [PhosphoSite, SIGNOR; PMID 23071339]
9. Phosphorylation at Ser360 by Syk [PhosphoSite, SIGNOR; PMID 23071339]
10. Phosphorylation at Ser388 by Csnk2a1 [PhosphoSite]
11. Phosphorylation at Thr393 by Csnk2a1 [PhosphoSite]